A KEGG organism pathway
Organism: Pseudomonas azerbaijanorientalis (Prokaryotes > Bacteria > other Gammaproteobacteria > Pseudomonas)
Projected from a reference pathway through KEGG orthologs, so not all of it need apply to this organism.

Reactions
Succinate + Quinone => Fumarate + Hydroquinone. Quinone + Succinate <=> Hydroquinone + Fumarate (R02164, EC 1.3.5.1). Catalysed by succinate dehydrogenase flavoprotein subunit: sdhA (KSS91_20600); succinate dehydrogenase iron-sulfur subunit: KSS91_20595; succinate dehydrogenase cytochrome b subunit: sdhC (KSS91_20610); succinate dehydrogenase membrane anchor subunit: sdhD (KSS91_20605).
Ubiquinone + NADH + H+ => Ubiquinol + NAD+. Ubiquinone + NADH + H+ + 4 H+ <=> Ubiquinol + NAD+ + 4 H+ (R11945, EC 7.1.1.2). Catalysed by NADH-quinone oxidoreductase subunit A: KSS91_18560; NADH-quinone oxidoreductase subunit B: KSS91_18565; NADH-quinone oxidoreductase subunit E: nuoE (KSS91_18575); NADH-quinone oxidoreductase subunit F: nuoF (KSS91_18580); NADH-quinone oxidoreductase subunit G: nuoG (KSS91_18585); NADH-quinone oxidoreductase subunit H: nuoH (KSS91_18590); NADH-quinone oxidoreductase subunit I: nuoI (KSS91_18595); NADH-quinone oxidoreductase subunit J: nuoJ (KSS91_18600); NADH-quinone oxidoreductase subunit K: nuoK (KSS91_18605); NADH-quinone oxidoreductase subunit L: nuoL (KSS91_18610); NADH-quinone oxidoreductase subunit M: nuoM (KSS91_18615); NADH-quinone oxidoreductase subunit N: nuoN (KSS91_18620); NADH-quinone oxidoreductase subunit C/D: nuoC (KSS91_18570).

Other genes on the map
KSS91_10685: NAD(P)/FAD-dependent oxidoreductase [K03885; EC 1.6.5.9]
KSS91_24760: NAD(P)/FAD-dependent oxidoreductase [K03885; EC 1.6.5.9]
petA (KSS91_24115): ubiquinol-cytochrome c reductase iron-sulfur subunit [K00411; EC 7.1.1.8]
KSS91_24110: cytochrome bc complex cytochrome b subunit [K00412]
KSS91_24105: cytochrome c1 [K00413]
cyoE (KSS91_00980): heme o synthase [K02257; EC 2.5.1.141]
cyoE (KSS91_05120): heme o synthase [K02257; EC 2.5.1.141]
cyoD (KSS91_05115): cytochrome o ubiquinol oxidase subunit IV [K02300]
KSS91_15245: cytochrome C oxidase subunit IV family protein [K02277; EC 7.1.1.9]
KSS91_00955: cytochrome c oxidase subunit 3 [K02276; EC 7.1.1.9]
KSS91_15250: heme-copper oxidase subunit III family protein [K02276; EC 7.1.1.9]
KSS91_15255: cytochrome c oxidase subunit 3 [K02276; EC 7.1.1.9]
ctaD (KSS91_00945): cytochrome c oxidase subunit I [K02274; EC 7.1.1.9]
ctaD (KSS91_15260): cytochrome c oxidase subunit I [K02274; EC 7.1.1.9]
coxB (KSS91_00940): cytochrome c oxidase subunit II [K02275; EC 7.1.1.9]
KSS91_15265: cytochrome c oxidase subunit II [K02275; EC 7.1.1.9]
KSS91_00950: cytochrome c oxidase assembly protein [K02258]
KSS91_00975: COX15/CtaA family protein [K02259; EC 1.17.99.9]
ccoN (KSS91_09085): cytochrome-c oxidase, cbb3-type subunit I [K00404; EC 7.1.1.9]
ccoN (KSS91_09105): cytochrome-c oxidase, cbb3-type subunit I [K00404; EC 7.1.1.9]
ccoO (KSS91_09080): cytochrome-c oxidase, cbb3-type subunit II [K00405]
ccoO (KSS91_09100): cytochrome-c oxidase, cbb3-type subunit II [K00405]
KSS91_09075: CcoQ/FixQ family Cbb3-type cytochrome c oxidase assembly chaperone [K00407]
KSS91_09095: cbb3-type cytochrome c oxidase subunit 3 [K00407]
ccoP (KSS91_09070): cytochrome-c oxidase, cbb3-type subunit III [K00406]
ccoP (KSS91_09090): cytochrome-c oxidase, cbb3-type subunit III [K00406]
KSS91_05110: cytochrome o ubiquinol oxidase subunit III [K02299]
cyoB (KSS91_05105): cytochrome o ubiquinol oxidase subunit I [K02298; EC 7.1.1.3]
cyoA (KSS91_05100): ubiquinol oxidase subunit II [K02297; EC 7.1.1.3]
KSS91_16880: cytochrome ubiquinol oxidase subunit I [K00425; EC 7.1.1.7]
KSS91_25065: cytochrome ubiquinol oxidase subunit I [K00425; EC 7.1.1.7]
cydB (KSS91_16875): cytochrome d ubiquinol oxidase subunit II [K00426; EC 7.1.1.7]
cydB (KSS91_25060): cytochrome d ubiquinol oxidase subunit II [K00426; EC 7.1.1.7]
KSS91_18240: cytochrome c family protein [K08738]
KSS91_23330: cache domain-containing protein [K08738]
atpA (KSS91_00625): F0F1 ATP synthase subunit alpha [K02111; EC 7.1.2.2, 7.2.2.1]
atpD (KSS91_00615): F0F1 ATP synthase subunit beta [K02112; EC 7.1.2.2, 7.2.2.1]
atpG (KSS91_00620): F0F1 ATP synthase subunit gamma [K02115]
KSS91_00630: F0F1 ATP synthase subunit delta [K02113]
KSS91_00610: F0F1 ATP synthase subunit epsilon [K02114]
atpB (KSS91_00645): F0F1 ATP synthase subunit A [K02108]
KSS91_00635: F0F1 ATP synthase subunit B [K02109]
atpE (KSS91_00640): F0F1 ATP synthase subunit C [K02110]
ppa (KSS91_25550): inorganic diphosphatase [K01507; EC 3.6.1.1]
ppk1 (KSS91_27835): polyphosphate kinase 1 [K00937; EC 2.7.4.1]
ppk2 (KSS91_17055): polyphosphate kinase 2 [K22468; EC 2.7.4.34]

The pathway described above: Oxidative phosphorylation - Pseudomonas azerbaijanorientalis
KEGG pathway paze00190
Class: Metabolism > Energy metabolism

Modules complete in this genome
Cytochrome c oxidase, cbb3-type (M00156)
NADH:quinone oxidoreductase, prokaryotes (M00144)
Succinate dehydrogenase, prokaryotes (M00149)
Cytochrome bc1 complex respiratory unit (M00151)
Cytochrome c oxidase, prokaryotes (M00155)
Cytochrome o ubiquinol oxidase (M00417)
F-type ATPase, prokaryotes and chloroplasts (M00157)
